AMP biosynthesis via de novo pathway in Fusarium sarcochroum

Class: Purine metabolism. Proteins placed by automatic annotation (unreviewed entries).

Sub-pathway: AMP from IMP
Step 1 of 2: adenylosuccinate synthase (EC 6.3.4.4). Genes: FSARC_1038 (A0A8H4XFN8)
  IMP + L-aspartate + GTP = N(6)-(1,2-dicarboxyethyl)-AMP + GDP + phosphate + 2 H(+) [RHEA:15753]
Step 2 of 2: adenylosuccinate lyase (EC 4.3.2.2). Genes: FSARC_14418 (A0A8H4STP5)
  (2S)-2-[5-amino-1-(5-phospho-beta-D-ribosyl)imidazole-4-carboxamido]succinate = 5-amino-1-(5-phospho-beta-D-ribosyl)imidazole-4-carboxamide + fumarate [RHEA:23920]
  N(6)-(1,2-dicarboxyethyl)-AMP = fumarate + AMP [RHEA:16853]
